# Two-component system - Bradyrhizobium barranii subsp. barranii
KEGG pathway bban02020
Organism: Bradyrhizobium barranii subsp. barranii (Prokaryotes > Bacteria > Alphaproteobacteria > Bradyrhizobium)
Projected from a reference pathway through KEGG orthologs, so not all of it need apply to this organism.
Class: Environmental Information Processing > Signal transduction

Two-component signal transduction systems enable bacteria to sense, respond, and adapt to changes in their environment or in their intracellular state. Each two-component system consists of a sensor protein-histidine kinase (HK) and a response regulator (RR). In the prototypical two-component pathway, the sensor HK phosphorylates its own conserved His residue in response to a signal(s) in the environment. Subsequently, the phosphoryl group of HK is transferred onto a specific Asp residue on the RR. The activated RR can then effect changes in cellular physiology, often by regulating gene expression. Two-component pathways thus often enable cells to sense and respond to stimuli by inducing changes in transcription.

[Interactions and regulation (reference wiring, genes placed by orthology)]
  Orthophosphate is linked to J4G43_003835 [phoR] (relation type not given).
  J4G43_003835 [phoR] activates phoB by phosphorylation.
  phoB induces expression of J4G43_001745 [ALP].
  Potassium cation is linked to J4G43_008585 [envZ] (relation type not given).
  J4G43_008585 [envZ] activates J4G43_008590 [ompR] by phosphorylation.
  Potassium cation activates J4G43_041695 [kdpD].
  J4G43_041695 [kdpD] activates J4G43_041690 [kdpE] by phosphorylation.
  J4G43_041690 [kdpE] induces expression of kdpA, kdpB and J4G43_041700 [kdpC].
  J4G43_051525 [glnD] activates J4G43_029835 [glnB].
  J4G43_029835 [glnB] activates J4G43_026460 [glnL].
  J4G43_026460 [glnL] activates ntrC by phosphorylation.
  ntrC induces expression of glnA/J4G43_003725 [glnA]/J4G43_023720 [glnA].
  Nitrogen is linked to J4G43_026460 [glnL] and J4G43_026490 [ntrY] (relation type not given).
  J4G43_026490 [ntrY] activates J4G43_026495 [ntrX] by phosphorylation.
  J4G43_026495 [ntrX] induces expression of nifA.
  J4G43_048760 [chvG] activates J4G43_025685 [chvI]/J4G43_032845 [chvI]/J4G43_048755 [chvI] by phosphorylation.
  The complex of J4G43_003285 [cheA]/J4G43_011430 [cheA]/J4G43_012870 [cheA] + J4G43_000195 [mcp] group (J4G43_000195 [mcp], J4G43_003620 [mcp], J4G43_004600 [mcp], J4G43_009545 [mcp], J4G43_010100 [mcp], J4G43_010975 [mcp], J4G43_012880 [mcp], J4G43_012890 [mcp], J4G43_013805 [mcp], J4G43_014040 [mcp], J4G43_014050 [mcp], J4G43_014055 [mcp], J4G43_016775 [mcp], J4G43_017080 [mcp], J4G43_022675 [mcp], J4G43_023910 [mcp], J4G43_024850 [mcp], J4G43_029035 [mcp], J4G43_045740 [mcp], J4G43_045745 [mcp], J4G43_046455 [mcp], J4G43_048405 [mcp], J4G43_049195 [mcp], J4G43_051460 [mcp], J4G43_051490 [mcp]) + J4G43_003290 [cheW] group (J4G43_003290 [cheW], J4G43_011435 [cheW], J4G43_012875 [cheW], J4G43_012885 [cheW]) activates J4G43_003295 [cheY] group (J4G43_003295 [cheY], J4G43_003310 [cheY], J4G43_008485 [cheY], J4G43_011440 [cheY], J4G43_012865 [cheY]) and J4G43_011445 [cheB]/J4G43_012900 [cheB] by phosphorylation.
  J4G43_011445 [cheB]/J4G43_012900 [cheB] inhibits J4G43_000195 [mcp] group by demethylation.
  J4G43_003300 [cheR]/J4G43_011450 [cheR]/J4G43_012895 [cheR] activates J4G43_000195 [mcp] group by methylation.
  J4G43_017455 [divJ] activates J4G43_030975 [pleD] and J4G43_030980 [divK] by phosphorylation.
  J4G43_030980 [divK] activates J4G43_018140 [pleC]/J4G43_020500 [pleC].
  J4G43_030980 [divK] indirectly inhibits J4G43_034850 [cckA].
  J4G43_034850 [cckA] activates J4G43_011425 [chpT] by phosphorylation.
  J4G43_011425 [chpT] inhibits J4G43_007580 [cpdR] by phosphorylation.
  J4G43_011425 [chpT] activates J4G43_011470 [ctrA] by phosphorylation.
  J4G43_018140 [pleC]/J4G43_020500 [pleC] activates J4G43_030975 [pleD] by phosphorylation.
  J4G43_030975 [pleD] is linked to 3',5'-Cyclic diGMP (relation type not given).
  Oxygen is linked to J4G43_015935 [fixL] (relation type not given).
  J4G43_015935 [fixL] activates J4G43_005785 [fixJ]/J4G43_015930 [fixJ] by phosphorylation.
  J4G43_005785 [fixJ]/J4G43_015930 [fixJ] induces expression of nifA and J4G43_005775 [fixK] group (J4G43_005775 [fixK], J4G43_015920 [fixK], J4G43_037555 [fixK], J4G43_040360 [fixK]).
  J4G43_012855 [rpfG] acts indirectly on rpoN.
  J4G43_050120 [regB]/J4G43_051585 [regB] activates J4G43_050125 [regA]/J4G43_051590 [regA] by phosphorylation.
  J4G43_050125 [regA]/J4G43_051590 [regA] induces expression of J4G43_008155 [CYC] group (J4G43_008155 [CYC], J4G43_008440 [CYC], J4G43_012375 [CYC], J4G43_039395 [CYC], J4G43_046700 [CYC], J4G43_050085 [CYC]), nifA, petA, J4G43_013680 [fbcH], ccoN, ccoO, J4G43_015960 [ccoQ], ccoP and J4G43_019675 [cydA].

[Genes]
  J4G43_003835: two-component sensor histidine kinase [K07636; EC 2.7.13.3]
  phoB (J4G43_003865): phosphate regulon transcriptional regulator PhoB [K07657]
  J4G43_001745: alkaline phosphatase [K01077; EC 3.1.3.1]
  J4G43_001680: alkaline phosphatase D family protein [K01113; EC 3.1.3.1]
  pstS (J4G43_003840): phosphate ABC transporter substrate-binding protein PstS [K02040]
  pstS (J4G43_037185): phosphate ABC transporter substrate-binding protein PstS [K02040]
  J4G43_008585: HAMP domain-containing protein [K07638; EC 2.7.13.3]
  J4G43_008590: response regulator transcription factor [K07659]
  J4G43_014300: Do family serine endopeptidase [K04771; EC 3.4.21.107]
  J4G43_017750: Do family serine endopeptidase [K04771; EC 3.4.21.107]
  J4G43_038670: Do family serine endopeptidase [K04771; EC 3.4.21.107]
  J4G43_007790: HAMP domain-containing protein [K07641; EC 2.7.13.3]
  J4G43_015555: efflux RND transporter periplasmic adaptor subunit [K07799]
  J4G43_019710: efflux RND transporter periplasmic adaptor subunit [K07799]
  J4G43_021790: efflux RND transporter periplasmic adaptor subunit [K07799]
  J4G43_025985: efflux RND transporter periplasmic adaptor subunit [K07799]
  J4G43_015560: efflux RND transporter permease subunit [K07788]
  J4G43_019705: efflux RND transporter permease subunit [K07788]
  J4G43_021785: multidrug efflux RND transporter permease subunit [K07788]
  J4G43_025990: efflux RND transporter permease subunit [K07788]
  J4G43_025995: efflux RND transporter permease subunit [K07789]
  J4G43_017525: efflux RND transporter periplasmic adaptor subunit [K07798]
  J4G43_017530: efflux RND transporter permease subunit [K07787]
  J4G43_035030: flagellar protein [K02406]
  J4G43_035035: flagellar protein [K02406]
  J4G43_042250: flagellin [K02406]
  J4G43_042255: flagellin [K02406]
  J4G43_042260: flagellin [K02406]
  J4G43_020950: MotA/TolQ/ExbB proton channel family protein [K02556]
  motA (J4G43_042340): flagellar motor stator protein MotA [K02556]
  J4G43_041695: sensor histidine kinase KdpD [K07646; EC 2.7.13.3]
  J4G43_041690: response regulator transcription factor [K07667]
  kdpA (J4G43_041710): potassium-transporting ATPase subunit KdpA [K01546]
  kdpB (J4G43_041705): potassium-transporting ATPase subunit KdpB [K01547; EC 7.2.2.6]
  J4G43_041700: K(+)-transporting ATPase subunit C [K01548]
  J4G43_013135: response regulator transcription factor [K07772]
  J4G43_018310: tripartite tricarboxylate transporter permease [K07793]
  J4G43_035950: tripartite tricarboxylate transporter permease [K07793]
  J4G43_038710: tripartite tricarboxylate transporter permease [K07793]
  J4G43_017350: tripartite tricarboxylate transporter TctB family protein [K07794]
  J4G43_018305: tripartite tricarboxylate transporter TctB family protein [K07794]
  J4G43_035955: tripartite tricarboxylate transporter TctB family protein [K07794]
  J4G43_038715: tripartite tricarboxylate transporter TctB family protein [K07794]
  J4G43_017355: tripartite tricarboxylate transporter substrate binding protein [K07795]
  J4G43_018300: tripartite tricarboxylate transporter substrate binding protein [K07795]
  J4G43_035960: tripartite tricarboxylate transporter substrate binding protein [K07795]
  J4G43_038705: tripartite tricarboxylate transporter substrate binding protein BugD [K07795]
  J4G43_029935: COX15/CtaA family protein [K02259; EC 1.17.99.9]
  dnaA (J4G43_000005): chromosomal replication initiator protein DnaA [K02313]
  J4G43_048760: sensor histidine kinase [K14980; EC 2.7.13.3]
  J4G43_025685: response regulator transcription factor [K14981]
  J4G43_032845: response regulator transcription factor [K14981]
  J4G43_048755: response regulator transcription factor [K14981]
  J4G43_030765: M15 family metallopeptidase [K08641; EC 3.4.13.22]
  J4G43_029030: CoA ester lyase [K01644; EC 4.1.3.34]
  J4G43_041805: CoA ester lyase [K01644; EC 4.1.3.34]
  oxlT (J4G43_018195): oxalate/formate MFS antiporter [K08177]
  oxlT (J4G43_018200): oxalate/formate MFS antiporter [K08177]
  J4G43_036970: histidine kinase [K07675; EC 2.7.13.3]
  J4G43_031880: response regulator transcription factor [K07689]
  J4G43_034100: response regulator transcription factor [K07689]
  J4G43_031900: serine hydrolase [K01467; EC 3.5.2.6]
  J4G43_009715: Flp family type IVb pilin [K02651]
  J4G43_017680: Flp family type IVb pilin [K02651]
  J4G43_023280: Flp family type IVb pilin [K02651]
  J4G43_024455: Flp family type IVb pilin [K02651]
  J4G43_029120: Flp family type IVb pilin [K02651]
  J4G43_039125: Flp family type IVb pilin [K02651]
  J4G43_046600: Flp family type IVb pilin [K02651]
  cpaB (J4G43_001040): Flp pilus assembly protein CpaB [K02279]
  cpaB (J4G43_046615): Flp pilus assembly protein CpaB [K02279]
  J4G43_001045: type II and III secretion system protein family protein [K02280]
  J4G43_044845: type II and III secretion system protein family protein [K02280]
  J4G43_046620: type II and III secretion system protein family protein [K02280]
  J4G43_001055: AAA family ATPase [K02282]
  J4G43_046630: AAA family ATPase [K02282]
  J4G43_046635: CpaF family protein [K02283; EC 7.4.2.8]
  J4G43_046640: type II secretion system F family protein [K12510]
  J4G43_046645: type II secretion system F family protein [K12511]
  J4G43_051525: [protein-PII] uridylyltransferase [K00990; EC 2.7.7.59]
  J4G43_029835: P-II family nitrogen regulator [K04751]
  J4G43_026460: nitrogen regulation protein NR(II) [K07708; EC 2.7.13.3]
  ntrC (J4G43_026465): nitrogen regulation protein NR(I) [K07712]
  J4G43_003725: glutamine synthetase family protein [K01915; EC 6.3.1.2]
  J4G43_023720: glutamine synthetase beta-grasp domain-containing protein [K01915; EC 6.3.1.2]
  glnA (J4G43_029840): type I glutamate--ammonia ligase [K01915; EC 6.3.1.2]
  J4G43_026490: PAS domain-containing sensor histidine kinase [K13598; EC 2.7.13.3]
  J4G43_026495: sigma-54 dependent transcriptional regulator [K13599]
  nifA (J4G43_043855): nif-specific transcriptional activator NifA [K02584]
  J4G43_027250: CoA transferase subunit A [K01034; EC 2.8.3.8, 2.8.3.9]
  J4G43_027255: 3-oxoacid CoA-transferase subunit B [K01035; EC 2.8.3.8, 2.8.3.9]
  J4G43_013325: acetyl-CoA C-acetyltransferase [K00626; EC 2.3.1.9]
  J4G43_021910: acetyl-CoA acetyltransferase [K00626; EC 2.3.1.9]
  J4G43_022125: acetyl-CoA C-acyltransferase [K00626; EC 2.3.1.9]
  J4G43_032070: thiolase domain-containing protein [K00626; EC 2.3.1.9]
  J4G43_036925: acetyl-CoA C-acetyltransferase [K00626; EC 2.3.1.9]
  J4G43_048685: acetyl-CoA C-acetyltransferase [K00626; EC 2.3.1.9]
  J4G43_050495: acetyl-CoA C-acetyltransferase [K00626; EC 2.3.1.9]
  J4G43_009400: dicarboxylate/amino acid:cation symporter [K11103]
  J4G43_024730: dicarboxylate/amino acid:cation symporter [K11103]
  J4G43_036750: dicarboxylate/amino acid:cation symporter [K11103]
  J4G43_041860: cation:dicarboxylase symporter family transporter [K11103]
  dctA (J4G43_045360): C4-dicarboxylate transporter DctA [K11103]
  rpoN (J4G43_000650): RNA polymerase factor sigma-54 [K03092]
  rpoN (J4G43_044640): RNA polymerase factor sigma-54 [K03092]
  J4G43_015155: hydrogenase small subunit [K06282; EC 1.12.99.6]
  J4G43_045350: hydrogenase small subunit [K06282; EC 1.12.99.6]
  J4G43_015160: nickel-dependent hydrogenase large subunit [K06281; EC 1.12.99.6]
  cybH (J4G43_015165): Ni/Fe-hydrogenase, b-type cytochrome subunit [K03620]
  J4G43_003300: protein-glutamate O-methyltransferase CheR [K00575; EC 2.1.1.80]
  J4G43_011450: protein-glutamate O-methyltransferase CheR [K00575; EC 2.1.1.80]
  J4G43_012895: methyltransferase domain-containing protein [K00575; EC 2.1.1.80]
  J4G43_000195: PAS domain-containing protein [K03406]
  J4G43_003620: methyl-accepting chemotaxis protein [K03406]
  J4G43_004600: methyl-accepting chemotaxis protein [K03406]
  J4G43_009545: PAS domain-containing methyl-accepting chemotaxis protein [K03406]
  J4G43_010100: methyl-accepting chemotaxis protein [K03406]
  J4G43_010975: cache domain-containing protein [K03406]
  J4G43_012880: methyl-accepting chemotaxis protein [K03406]
  J4G43_012890: methyl-accepting chemotaxis protein [K03406]
  J4G43_013805: methyl-accepting chemotaxis protein [K03406]
  J4G43_014040: methyl-accepting chemotaxis protein [K03406]
  J4G43_014050: methyl-accepting chemotaxis protein [K03406]
  J4G43_014055: methyl-accepting chemotaxis protein [K03406]
  J4G43_016775: methyl-accepting chemotaxis protein [K03406]
  J4G43_017080: methyl-accepting chemotaxis protein [K03406]
  J4G43_022675: methyl-accepting chemotaxis protein [K03406]
  J4G43_023910: methyl-accepting chemotaxis protein [K03406]
  J4G43_024850: methyl-accepting chemotaxis protein [K03406]
  J4G43_029035: methyl-accepting chemotaxis protein [K03406]
  J4G43_045740: methyl-accepting chemotaxis protein [K03406]
  J4G43_045745: methyl-accepting chemotaxis protein [K03406]
  J4G43_046455: methyl-accepting chemotaxis protein [K03406]
  J4G43_048405: methyl-accepting chemotaxis protein [K03406]
  J4G43_049195: methyl-accepting chemotaxis protein [K03406]
  J4G43_051460: methyl-accepting chemotaxis protein [K03406]
  J4G43_051490: PAS domain-containing methyl-accepting chemotaxis protein [K03406]
  J4G43_003290: chemotaxis protein CheW [K03408]
  J4G43_011435: chemotaxis protein CheW [K03408]
  J4G43_012875: chemotaxis protein CheW [K03408]
  J4G43_012885: chemotaxis protein CheW [K03408]
  J4G43_003285: hybrid sensor histidine kinase/response regulator [K03407; EC 2.7.13.3]
  J4G43_011430: hybrid sensor histidine kinase/response regulator [K03407; EC 2.7.13.3]
  J4G43_012870: chemotaxis protein CheA [K03407; EC 2.7.13.3]
  J4G43_003295: response regulator [K03413]
  J4G43_003310: response regulator [K03413]
  J4G43_008485: response regulator [K03413]
  J4G43_011440: response regulator [K03413]
  J4G43_012865: response regulator [K03413]
  J4G43_011445: chemotaxis response regulator protein-glutamate methylesterase [K03412; EC 3.1.1.61, 3.5.1.44]
  J4G43_012900: chemotaxis response regulator protein-glutamate methylesterase [K03412; EC 3.1.1.61, 3.5.1.44]
  J4G43_018140: PAS-domain containing protein [K07716; EC 2.7.13.3]
  J4G43_020500: HAMP domain-containing histidine kinase [K07716; EC 2.7.13.3]
  J4G43_030975: PleD family two-component system response regulator [K02488; EC 2.7.7.65]
  J4G43_017455: PAS domain-containing sensor histidine kinase [K11357; EC 2.7.13.3]
  J4G43_030980: response regulator [K11443]
  J4G43_034850: PAS domain-containing protein [K13587; EC 2.7.13.3]
  J4G43_011425: histidine phosphotransferase [K13588]
  J4G43_011470: response regulator transcription factor [K13584]
  J4G43_007580: response regulator [K13589]
  J4G43_007090: ABC transporter substrate-binding protein [K11688]
  dctP (J4G43_007095): TRAP transporter substrate-binding protein DctP [K11688]
  J4G43_015875: DctP family TRAP transporter solute-binding subunit [K11688]
  J4G43_016265: TRAP transporter substrate-binding protein [K11688]
  J4G43_019185: TRAP transporter substrate-binding protein [K11688]
  J4G43_020525: TRAP transporter substrate-binding protein [K11688]
  J4G43_024280: substrate-binding domain-containing protein [K11688]
  J4G43_025495: TRAP transporter substrate-binding protein [K11688]
  dctP (J4G43_025525): TRAP transporter substrate-binding protein DctP [K11688]
  J4G43_027185: TRAP transporter substrate-binding protein [K11688]
  J4G43_036335: TRAP transporter substrate-binding protein [K11688]
  J4G43_038235: TRAP transporter substrate-binding protein [K11688]
  J4G43_038895: TRAP transporter substrate-binding protein [K11688]
  J4G43_040320: TRAP transporter substrate-binding protein [K11688]
  dctP (J4G43_041790): TRAP transporter substrate-binding protein DctP [K11688]
  J4G43_042095: sialic acid TRAP transporter substrate-binding protein SiaP [K11688]
  J4G43_046915: TRAP transporter substrate-binding protein [K11688]
  J4G43_048430: TRAP transporter substrate-binding protein [K11688]
  J4G43_049200: TRAP transporter substrate-binding protein [K11688]
  J4G43_050915: TRAP transporter substrate-binding protein [K11688]
  J4G43_016270: TRAP transporter small permease [K11689]
  J4G43_020580: TRAP transporter small permease subunit [K11689]
  J4G43_025505: TRAP transporter small permease [K11689]
  J4G43_025520: TRAP transporter small permease [K11689]
  J4G43_036330: TRAP transporter small permease [K11689]
  J4G43_040315: TRAP transporter small permease [K11689]
  J4G43_041785: TRAP transporter small permease [K11689]
  J4G43_042090: TRAP transporter small permease [K11689]
  J4G43_046920: TRAP transporter small permease [K11689]
  J4G43_048425: TRAP transporter small permease [K11689]
  J4G43_016275: TRAP transporter large permease [K11690]
  J4G43_020575: TRAP transporter large permease subunit [K11690]
  J4G43_025500: TRAP transporter large permease [K11690]
  J4G43_025515: TRAP transporter large permease [K11690]
  J4G43_036325: TRAP transporter large permease [K11690]
  J4G43_040310: TRAP transporter large permease subunit [K11690]
  J4G43_041780: TRAP transporter large permease [K11690]
  J4G43_042085: TRAP transporter large permease [K11690]
  J4G43_046925: TRAP transporter permease [K11690]
  J4G43_048420: TRAP transporter large permease subunit [K11690]
  J4G43_015880: TRAP transporter large permease subunit [K21393]
  J4G43_019180: TRAP transporter large permease subunit [K21393]
  J4G43_027180: TRAP transporter large permease subunit [K21393]
  J4G43_038890: TRAP transporter large permease subunit [K21393]
  J4G43_015935: PAS domain S-box protein [K14986; EC 2.7.13.3]
  J4G43_005785: LuxR C-terminal-related transcriptional regulator [K14987]
  J4G43_015930: response regulator transcription factor FixJ [K14987]
  J4G43_005775: helix-turn-helix domain-containing protein [K15861]
  J4G43_015920: helix-turn-helix domain-containing protein [K15861]
  J4G43_037555: helix-turn-helix domain-containing protein [K15861]
  J4G43_040360: helix-turn-helix domain-containing protein [K15861]
  J4G43_010295: sigma-54 dependent transcriptional regulator [K10943]
  J4G43_007925: amino acid ABC transporter ATP-binding protein [K10004; EC 7.4.2.1]
  J4G43_022045: amino acid ABC transporter ATP-binding protein [K10004; EC 7.4.2.1]
  J4G43_007920: ABC transporter permease subunit [K10002]
  J4G43_022050: amino acid ABC transporter permease [K10002]
  J4G43_007915: amino acid ABC transporter permease [K10003]
  J4G43_022055: amino acid ABC transporter permease [K10003]
  J4G43_007910: amino acid ABC transporter substrate-binding protein [K10001]
  J4G43_021265: amino acid ABC transporter substrate-binding protein [K10001]
  J4G43_012855: response regulator [K13815]
  J4G43_003500: Crp/Fnr family transcriptional regulator [K10914]
  J4G43_035670: Crp/Fnr family transcriptional regulator [K10914]
  J4G43_036350: Crp/Fnr family transcriptional regulator [K10914]
  J4G43_040820: Crp/Fnr family transcriptional regulator [K10914]
  glsA (J4G43_021975): glutaminase A [K01425; EC 3.5.1.2]
  J4G43_050120: sensor histidine kinase [K15011; EC 2.7.13.3]
  J4G43_051585: ActS/PrrB/RegB family redox-sensitive histidine kinase [K15011; EC 2.7.13.3]
  J4G43_050125: response regulator transcription factor [K15012]
  J4G43_051590: ActR/PrrA/RegA family redox response regulator transcription factor [K15012]
  petA (J4G43_013675): ubiquinol-cytochrome c reductase iron-sulfur subunit [K00411; EC 7.1.1.8]
  J4G43_013680: cytochrome b N-terminal domain-containing protein [K00410]
  J4G43_008155: cytochrome c family protein [K08738]
  J4G43_008440: c-type cytochrome [K08738]
  J4G43_012375: c-type cytochrome [K08738]
  J4G43_039395: c-type cytochrome [K08738]
  J4G43_046700: c-type cytochrome [K08738]
  J4G43_050085: cytochrome c family protein [K08738]
  ccoN (J4G43_015950): cytochrome-c oxidase, cbb3-type subunit I [K00404; EC 7.1.1.9]
  ccoO (J4G43_015955): cytochrome-c oxidase, cbb3-type subunit II [K00405]
  J4G43_015960: cbb3-type cytochrome c oxidase subunit 3 [K00407]
  ccoP (J4G43_015965): cytochrome-c oxidase, cbb3-type subunit III [K00406]
  J4G43_019675: cytochrome ubiquinol oxidase subunit I [K00425; EC 7.1.1.7]
  J4G43_017275: TolC family outer membrane protein [K12340]
  J4G43_026380: TolC family outer membrane protein [K12340]
  J4G43_013080: polysaccharide export protein [K01991]
  J4G43_051880: polysaccharide export protein [K01991]
  J4G43_029955: exopolysaccharide transport family protein [K16692; EC 2.7.10.3]
  wecB (J4G43_035745): UDP-N-acetylglucosamine 2-epimerase (non-hydrolyzing) [K01791; EC 5.1.3.14]
  wecC (J4G43_035740): UDP-N-acetyl-D-mannosamine dehydrogenase [K02472; EC 1.1.1.336]
  J4G43_044095: pectinesterase family protein [K01051; EC 3.1.1.11]
  J4G43_019160: glycoside hydrolase family 5 protein [K01179; EC 3.2.1.4]
